Organism: Cucumis sativus L.
Source: MapMan bin assignment (PLAZA 5.0)

Genes assigned to this bin (1):
- CsaV3_7G029150

MapMan bin: DNA damage response > mismatch repair (MMR) > MLH1-PMS1 heterodimer > component PMS1
Identifier: 14.7.2.2
Parent bin: DNA damage response > mismatch repair (MMR) > MLH1-PMS1 heterodimer
